A KEGG organism pathway
Organism: Mariprofundus aestuarium (Prokaryotes > Bacteria > other Pseudomonadota > Mariprofundus)
Derived from the reference map by orthology, which does not show that the pathway is active here.

Reaction sequence 1 (genes listed for only part of it)
(1) D-Glucose 1-phosphate => UDP-glucose. UTP + D-Glucose 1-phosphate <=> Diphosphate + UDP-glucose (R00289, EC 2.7.7.9). Catalysed by UTP--glucose-1-phosphate uridylyltransferase: Ga0123461_0045, Ga0123461_1714.
(2) UDP-glucose => Amylose. Reaction R00292. No gene is listed for this step.
(3) From the substrate of step 1: D-Glucose 1-phosphate => ADP-glucose. ATP + D-Glucose 1-phosphate <=> Diphosphate + ADP-glucose (R00948, EC 2.7.7.27). Catalysed by glucose-1-phosphate adenylyltransferase: Ga0123461_0988.
(4) ADP-glucose => Amylose. ADP-glucose + Amylose <=> ADP + Amylose (R02421, EC 2.4.1.21). Catalysed by starch synthase: Ga0123461_1599.
(5) Amylose <=> Starch (R02110, EC 2.4.1.18). Catalysed by 1,4-alpha-glucan branching enzyme: Ga0123461_0990.

Reaction sequence 2
(1) Starch => D-Glucose 1-phosphate. Starch + Orthophosphate <=> Amylose + D-Glucose 1-phosphate (R02111, EC 2.4.1.1). Catalysed by glycogen phosphorylase: Ga0123461_1602; 4-alpha-glucanotransferase: Ga0123461_0986.
(2) D-Glucose 1-phosphate <=> D-Glucose 6-phosphate (R08639, EC 5.4.2.2). Catalysed by phosphoglucomutase: Ga0123461_0989; phosphomannomutase / phosphoglucomutase: Ga0123461_1567.

Further reactions
- D-Glucose 1-phosphate => CDP-glucose. CTP + D-Glucose 1-phosphate <=> Diphosphate + CDP-glucose (R00956, EC 2.7.7.33). Catalysed by glucose-1-phosphate cytidylyltransferase: Ga0123461_0193.
- D-Glucose => D-Glucose 6-phosphate. ATP + D-Glucose <=> ADP + D-Glucose 6-phosphate (R00299, EC 2.7.1.2). Catalysed by glucokinase: Ga0123461_1600.
- D-Glucose 6-phosphate <=> D-Fructose 6-phosphate (R00771, EC 5.3.1.9). Catalysed by glucose-6-phosphate isomerase: Ga0123461_1598.
- Maltose => D-Glucose + Amylose. Amylose + n D-Glucose <=> n Maltose (R05196, EC 2.4.1.25). Catalysed by 4-alpha-glucanotransferase: Ga0123461_0986.
- UDP-glucose => Sucrose 6'-phosphate. UDP-glucose + D-Fructose 6-phosphate <=> UDP + Sucrose 6'-phosphate (R00766, EC 2.4.1.14). Catalysed by sucrose-phosphate synthase: Ga0123461_1718.
- D-Fructose => D-Fructose 6-phosphate. ATP + D-Fructose <=> ADP + D-Fructose 6-phosphate (R00760, EC 2.7.1.4). Catalysed by fructokinase: Ga0123461_1716, Ga0123461_2390.
- Sucrose => D-Fructose + Amylose. Sucrose + Amylose <=> D-Fructose + Amylose (R01823, EC 2.4.1.4). Catalysed by amylosucrase: Ga0123461_1715.

This pathway is Starch and sucrose metabolism - Mariprofundus aestuarium.
KEGG pathway maes00500
Class: Metabolism > Carbohydrate metabolism

Modules complete in this genome
- Glycogen biosynthesis, glucose-1P => glycogen/starch (M00854)
